Acetyl-CoA biosynthesis in Paraburkholderia dioscoreae

Class: Metabolic intermediate biosynthesis. Proteins placed by automatic annotation (unreviewed entries).

Sub-pathway: acetyl-CoA from acetate
Step 1 of 2: acetate kinase (EC 2.7.2.1). Genes: ackA (PDMSB3_3092, A0A5Q4Z3T5), ackA (PDMSB3_1764, A0A5Q4ZQ47)
  acetate + ATP = acetyl phosphate + ADP [RHEA:11352]
